MapMan bin: External stimuli response > symbiont > symbiosis signalling pathway > CCaMK-IPD3 kinase complex > component CCaMK
Species: Carica papaya
Database: MapMan bin assignment (PLAZA 5.0)
Identifier: 26.10.1.5.1
Parent bin: External stimuli response > symbiont > symbiosis signalling pathway > CCaMK-IPD3 kinase complex

Genes assigned to this bin (1):
- Cpa.g.sc54.31
